Protein modification > phosphorylation > protein aspartate phosphatase superfamily > FCP phosphatase families > subcluster G phosphatase
Aegilops tauschii, MapMan bin assignment (PLAZA 5.0)

Identifier: 18.4.26.1.4
Parent bin: Protein modification > phosphorylation > protein aspartate phosphatase superfamily > FCP phosphatase families

Genes assigned to this bin (1):
- AET1Gv20803400
